Sulfate assimilation in Exophiala spinifera

Class: Sulfur metabolism. Proteins placed by automatic annotation (unreviewed entries).

Member: sulfate adenylyltransferase (EC 2.7.7.4); adenylyl-sulfate kinase (EC 2.7.1.25). Genes: MET3 (PV08_08430, A0A0D2B2T3)
  sulfate + ATP + H(+) = adenosine 5'-phosphosulfate + diphosphate [RHEA:18133]
  adenosine 5'-phosphosulfate + ATP = 3'-phosphoadenylyl sulfate + ADP + H(+) [RHEA:24152]
